Organism: Olea europaea
Source: MapMan bin assignment (PLAZA 5.0)

Uridylate kinase (5):
Oeu021710.2, Oeu028184.1, Oeu002896.3, Oeu024968.1, Oeu034857.1

Plastidial UMP kinase (1):
Oeu042719.1

MapMan bin: Nucleotide metabolism > pyrimidines > phosphotransfers
Identifier: 6.2.3
Parent bin: Nucleotide metabolism > pyrimidines
Child terms with annotated genes: Nucleotide metabolism > pyrimidines > phosphotransfers > uridylate kinase (5); Nucleotide metabolism > pyrimidines > phosphotransfers > plastidial UMP kinase (PUMPKIN) (1)
